Pantothenate and CoA biosynthesis in unclassified Blautia (metagenomic species pangenome msp_1385)
Subsystem of Gut microbiome atlas model msp_1385, a genome-scale metabolic model of unclassified Blautia (metagenomic species pangenome msp_1385). It holds 6 reactions.
The model file names no subsystems; reactions are grouped by the subsystem or pathway that their identifiers have in BiGG, VMH, KEGG or MetaCyc, so a group may be only a fragment of its pathway.

1. 2-Acetolactate pyruvate-lyase (carboxylating) (rxn00003), EC 2.2.1.6, 4.1.3.18
   2 Pyruvate + H+ → CO2 + ALCTT  (cytosol)

2. N-[(R)-4'-Phosphopantothenoyl]-L-cysteine carboxy-lyase (rxn02341), EC 4.1.1.36
   H+ + (R)-4'-Phosphopantothenoyl-L-cysteine → CO2 + Phosphopantetheine  (cytosol)

3. ATP:pantetheine-4'-phosphate adenylyltransferase (rxn02175), EC 2.7.7.3
   ATP + Phosphopantetheine ⇌ PPi + Dephospho-CoA  (cytosol)

4. ATP:dephospho-CoA 3'-phosphotransferase (rxn00100), EC 2.7.1.24
   ATP + Dephospho-CoA → ADP + CoA  (cytosol)

5. CoA:apo-[acyl-carrier-protein] pantetheinephosphotransferase (rxn06023), EC 2.7.8.7
   CoA + apo-ACP → Adenosine 3-5-bisphosphate + ACP  (cytosol)

6. ATP:pantothenate 4'-phosphotransferase (rxn12510), EC 2.7.1.33
   ATP + PAN → ADP + 4-phosphopantothenate  (cytosol)